# Enzyme classification > EC_2 transferases > EC_2.2 transferase transferring aldehyde or ketonic group

Organism: Daucus carota
Source: MapMan bin assignment (PLAZA 5.0)

Genes assigned to this bin (1):
- DCAR_006814

Identifier: 50.2.2
Parent bin: Enzyme classification > EC_2 transferases
